Organism: Zea mays
Source: MapMan bin assignment (MapMan store resource 537)

Genes assigned to this bin (2):
- LOC100283675 (rae1-like protein)
- LOC100286267 (rae1-like protein)

MapMan bin: Protein translocation > nucleus > nuclear pore complex (NPC) > outer ring > scaffold nucleoporin (RAE1)
Identifier: 23.5.1.1.9
Parent bin: Protein translocation > nucleus > nuclear pore complex (NPC) > outer ring
